Organism: Mus musculus (translated from human by orthology)
Evidence: text mining, prediction, high-throughput screens or automatic expansion of pathway diagrams; not curated as such by hand

Text-mined or predicted regulation:
Ncoa3 induces transcription of [this gene product] [ExTRI; PMID 21871888]
Transcription factors without a cited paper, each regulates transcription of [this gene product]: Ctcf, Esr1, Fos, Foxa1, Gata3, Stat1, Tfap2c [PAZAR, DoRothEA confidence D]; E2f7, Grhl2, Nr1h3, Pax6, Snapc4 [ReMap, DoRothEA confidence D]; Gata2 [HOCOMOCO, JASPAR, PAZAR, DoRothEA confidence C]; Six2 [ARACNe-GTEx, ReMap, DoRothEA confidence C]; Taf7 [ENCODE-proximal]

Target: Ccdc80
Identifier: Q8R2G6
Protein name: Coiled-coil domain-containing protein 80